A KEGG organism pathway
Organism: Rhizoctonia solani (Eukaryotes > Fungi > Basidiomycetes > Agaricomycetes)
The steps and any description are KEGG's general ones. This genome's genes are matched to them by orthology.
Only part of this genome's gene assignments is listed here.

## Reaction sequence 1
1. (Glc)3 (GlcNAc)2 (Man)9 (Asn)1 => (Glc)2 (GlcNAc)2 (Man)9 (Asn)1. H2O + G00009 <=> beta-D-Glucose + G00171 (R05979, EC 3.2.1.106). Catalysed by mannosyl-oligosaccharide glucosidase: RhiXN_02033.
2. (Glc)2 (GlcNAc)2 (Man)9 (Asn)1 => (Glc)1 (GlcNAc)2 (Man)9 (Asn)1. H2O + G00171 <=> D-Glucose + G00010 (R05980, EC 3.2.1.207). Catalysed by mannosyl-oligosaccharide alpha-1,3-glucosidase: RhiXN_07322.
3. (Glc)1 (GlcNAc)2 (Man)9 (Asn)1 => (GlcNAc)2 (Man)9 (Asn)1. H2O + G00010 <=> D-Glucose + G00011 (R05981, EC 3.2.1.207). Catalysed by mannosyl-oligosaccharide alpha-1,3-glucosidase: RhiXN_07322.
4. (GlcNAc)2 (Man)9 (Asn)1 => (GlcNAc)2 (Man)8 (Asn)1. H2O + G00011 <=> D-Mannose + G10694 (R06722, EC 3.2.1.209). Catalysed by endoplasmic reticulum Man9GlcNAc2 1,2-alpha-mannosidase: RhiXN_00909, RhiXN_06777, RhiXN_10964.
5. (GlcNAc)2 (Man)8 (Asn)1 => (GlcNAc)2 (Man)5 (Asn)1. G10694 + 3 H2O <=> G00012 + 3 D-Mannose (R12479, EC 3.2.1.113). Catalysed by mannosyl-oligosaccharide alpha-1,2-mannosidase: RhiXN_00690, RhiXN_06481, RhiXN_06482.

## Reaction sequence 2
1. Dolichyl phosphate => N-Acetyl-D-glucosaminyldiphosphodolichol. UDP-N-acetyl-alpha-D-glucosamine + Dolichyl phosphate <=> UMP + N-Acetyl-D-glucosaminyldiphosphodolichol (R05969, EC 2.7.8.15). Catalysed by UDP-N-acetylglucosamine--dolichyl-phosphate N-acetylglucosaminephosphotransferase: RhiXN_01766.
2. N-Acetyl-D-glucosaminyldiphosphodolichol => N,N'-Chitobiosyldiphosphodolichol. UDP-N-acetyl-D-glucosamine + N-Acetyl-D-glucosaminyldiphosphodolichol <=> UDP + N,N'-Chitobiosyldiphosphodolichol (R05970, EC 2.4.1.141). Catalysed by beta-1,4-N-acetylglucosaminyltransferase: RhiXN_01976.
3. N,N'-Chitobiosyldiphosphodolichol => (GlcNAc)2 (Man)1 (PP-Dol)1. GDP-D-mannose + N,N'-Chitobiosyldiphosphodolichol <=> GDP + G00003 (R05972, EC 2.4.1.142). Catalysed by beta-1,4-mannosyltransferase: RhiXN_00384.
4. (GlcNAc)2 (Man)1 (PP-Dol)1 => (GlcNAc)2 (Man)2 (PP-Dol)1. GDP-D-mannose + G00003 <=> GDP + G00004 (R05973, EC 2.4.1.132). Catalysed by alpha-1,3/alpha-1,6-mannosyltransferase: RhiXN_01473.
5. (GlcNAc)2 (Man)2 (PP-Dol)1 => (GlcNAc)2 (Man)3 (PP-Dol)1. GDP-D-mannose + G00004 <=> GDP + G00005 (R06238, EC 2.4.1.257). Catalysed by alpha-1,3/alpha-1,6-mannosyltransferase: RhiXN_01473.
6. (GlcNAc)2 (Man)3 (PP-Dol)1 => (GlcNAc)2 (Man)4 (PP-Dol)1. G00005 + GDP-D-mannose <=> G10526 + GDP (R06127, EC 2.4.1.131). Catalysed by alpha-1,2-mannosyltransferase: RhiXN_06345.
7. (GlcNAc)2 (Man)4 (PP-Dol)1 => (GlcNAc)2 (Man)5 (PP-Dol)1. G10526 + GDP-D-mannose <=> G00006 + GDP (R06128, EC 2.4.1.131). Catalysed by alpha-1,2-mannosyltransferase: RhiXN_06345.
8. (GlcNAc)2 (Man)5 (PP-Dol)1 => (GlcNAc)2 (Man)6 (PP-Dol)1. Dolichyl phosphate D-mannose + G00006 <=> Dolichyl phosphate + G10595 (R06258, EC 2.4.1.258). Catalysed by alpha-1,3-mannosyltransferase: RhiXN_10823.
9. (GlcNAc)2 (Man)6 (PP-Dol)1 => (GlcNAc)2 (Man)7 (PP-Dol)1. Dolichyl phosphate D-mannose + G10595 <=> Dolichyl phosphate + G10596 (R06259, EC 2.4.1.259). Catalysed by alpha-1,2-mannosyltransferase: RhiXN_09871.
10. (GlcNAc)2 (Man)7 (PP-Dol)1 => (GlcNAc)2 (Man)8 (PP-Dol)1. Dolichyl phosphate D-mannose + G10596 <=> Dolichyl phosphate + G10597 (R06260, EC 2.4.1.260). Catalysed by alpha-1,6-mannosyltransferase: RhiXN_02631, RhiXN_02632.
11. (GlcNAc)2 (Man)8 (PP-Dol)1 => (GlcNAc)2 (Man)9 (PP-Dol)1. Dolichyl phosphate D-mannose + G10597 <=> Dolichyl phosphate + G00007 (R06261, EC 2.4.1.261). Catalysed by alpha-1,2-mannosyltransferase: RhiXN_09871.
12. From the substrate of step 1: Dolichyl phosphate => Dolichyl beta-D-glucosyl phosphate. UDP-glucose + Dolichyl phosphate <=> UDP + Dolichyl beta-D-glucosyl phosphate (R01005, EC 2.4.1.117). Catalysed by dolichyl-phosphate beta-glucosyltransferase: RhiXN_05444.
13. Dolichyl beta-D-glucosyl phosphate + (GlcNAc)2 (Man)9 (PP-Dol)1 => (Glc)1 (GlcNAc)2 (Man)9 (PP-Dol)1. Dolichyl D-glucosyl phosphate + G00007 <=> Dolichyl phosphate + G10598 (R06262, EC 2.4.1.267). Catalysed by alpha-1,3-glucosyltransferase: RhiXN_09129.
14. (Glc)1 (GlcNAc)2 (Man)9 (PP-Dol)1 => (Glc)2 (GlcNAc)2 (Man)9 (PP-Dol)1. Dolichyl D-glucosyl phosphate + G10598 <=> Dolichyl phosphate + G10599 (R06263, EC 2.4.1.265). Catalysed by alpha-1,3-glucosyltransferase: RhiXN_04093.
15. (Glc)2 (GlcNAc)2 (Man)9 (PP-Dol)1 => (Glc)3 (GlcNAc)2 (Man)9 (PP-Dol)1. Dolichyl D-glucosyl phosphate + G10599 <=> Dolichyl phosphate + G00008 (R06264, EC 2.4.1.256). Catalysed by alpha-1,2-glucosyltransferase: RhiXN_00793.

## Further reactions
* (Glc)3 (GlcNAc)2 (Man)9 (PP-Dol)1 + Protein asparagine => Dolichyl diphosphate + (Glc)3 (GlcNAc)2 (Man)9 (Asn)1. Protein asparagine + G00008 <=> Dolichyl diphosphate + G00009 (R05976, EC 2.4.99.18). Catalysed by dolichyl-diphosphooligosaccharide---protein glycosyltransferase: RhiXN_04705; dolichyl-diphosphooligosaccharide---protein glycosyltransferase subunit 2 (ribophorin II): RhiXN_00309.
* GDP-mannose + Dolichyl phosphate => Dolichyl phosphate D-mannose. GDP-mannose + Dolichyl phosphate <=> GDP + Dolichyl phosphate D-mannose (R01009, EC 2.4.1.83). Catalysed by dolichol-phosphate mannosyltransferase: RhiXN_01086.

## Interactions and regulation (reference wiring, genes placed by orthology)
* Key: -> activation, -| inhibition, => induced expression, =| repressed expression, --- binding, -+- dissociation, ..> indirect effect, -/- lost interaction, ... state change.
* RhiXN_00909 [MAN1B]/RhiXN_06777 [MAN1B]/RhiXN_10964 [MAN1B] is linked to RhiXN_00690 [MAN1A_C]/RhiXN_06481 [MAN1A_C]/RhiXN_06482 [MAN1A_C] (relation type not given)

Name of this pathway: N-Glycan biosynthesis - Rhizoctonia solani
KEGG pathway rsx00510
Class: Metabolism > Glycan biosynthesis and metabolism

## Modules complete in this genome
* N-glycosylation by oligosaccharyltransferase (M00072)
* N-glycan precursor trimming (M00073)
